A KEGG organism pathway
Organism: Nonlabens tegetincola (Prokaryotes > Bacteria > Bacteroidota > Nonlabens)
The steps and any description are KEGG's general ones. This genome's genes are matched to them by orthology.
Only part of this genome's gene assignments is listed here.

Reactions
* di-trans,poly-cis-Undecaprenyl diphosphate => di-trans,poly-cis-Undecaprenyl phosphate. di-trans,poly-cis-Undecaprenyl diphosphate + H2O <=> di-trans,poly-cis-Undecaprenyl phosphate + Orthophosphate (R05627, EC 3.6.1.27). Catalysed by undecaprenyl-diphosphatase: BST91_12895.

This pathway is Teichoic acid biosynthesis - Nonlabens tegetincola.
KEGG pathway nsd00552
Class: Metabolism > Glycan biosynthesis and metabolism
